Pyruvate metabolism in Lacinutrix jangbogonensis PAMC 27137
Subsystem of EMBL GEMs Lacinutrix jangbogonensis PAMC 27137, a genome-scale metabolic model of Lacinutrix jangbogonensis PAMC 27137. It holds 4 reactions and 3 genes.
The model file names no subsystems; reactions are grouped by the subsystem or pathway that their identifiers have in BiGG, VMH, KEGG or MetaCyc, so a group may be only a fragment of its pathway.

reaction | equation | compartment | EC | gene rule | PMID
Acetyl-CoA synthetase | Acetate + ATP + CoA => Acetyl-CoA + AMP + Diphosphate | cytosol | 6.2.1.1 | WP_034058095.1 | -
(S)-Malate:(acceptor) oxidoreductase | FAD + L-Malate => FADH2 + Oxaloacetate | cytosol | 1.1.5.4 | WP_034057910.1 | -
Alcohol dehydrogenase  reverse rxn  acetaldehyde   ethanol | Acetaldehyde + H+ + NADH => Ethanol + NAD+ | cytosol | 1.1.1.71 | WP_081979187.1 | -
Alcohol dehydrogenase (ethanol) | Ethanol + NAD+ <=> Acetaldehyde + H+ + NADH | cytosol | 1.1.1.71 | WP_081979187.1 | -

Genes: WP_034058095.1, WP_081979187.1, WP_034057910.1